Organism: Candidatus Rhodobacter oscarellae. Proteins placed by automatic annotation (unreviewed entries).

Sub-pathway: malonyl-CoA from acetyl-CoA
Step 1 of 1: biotin carboxylase (EC 6.3.4.14). Genes: AIOL_000503 (A0A0J9EC51)
  N(6)-biotinyl-L-lysyl-[protein] + hydrogencarbonate + ATP = N(6)-carboxybiotinyl-L-lysyl-[protein] + ADP + phosphate + H(+) [RHEA:13501]
Step 1 of 1: acetyl-CoA carboxytransferase (EC 2.1.3.15). Genes: accA (AIOL_000150, A0A0J9EB40), accD (AIOL_004080, A0A0J9EBM7)
  N(6)-carboxybiotinyl-L-lysyl-[protein] + acetyl-CoA = N(6)-biotinyl-L-lysyl-[protein] + malonyl-CoA [RHEA:54728]

Pathway: malonyl-CoA biosynthesis (lipid metabolism) in Candidatus Rhodobacter oscarellae.
